Isopentenyl diphosphate biosynthesis via DXP pathway in Prosthecochloris marina

Class: Isoprenoid biosynthesis. Proteins placed by automatic annotation (unreviewed entries).

Sub-pathway: isopentenyl diphosphate from 1-deoxy-D-xylulose 5-phosphate
Step 1 of 6: 1-deoxy-D-xylulose-5-phosphate reductoisomerase (EC 1.1.1.267). Genes: dxr (CR164_11985, A0A317T6I8)
  2-C-methyl-D-erythritol 4-phosphate + NADP(+) = 1-deoxy-D-xylulose 5-phosphate + NADPH + H(+) [RHEA:13717]
Step 2 of 6: 2-C-methyl-D-erythritol 4-phosphate cytidylyltransferase (EC 2.7.7.60). Genes: ispD (CR164_06430, A0A317T5U5)
  2-C-methyl-D-erythritol 4-phosphate + CTP + H(+) = 4-CDP-2-C-methyl-D-erythritol + diphosphate [RHEA:13429]
Step 3 of 6: 4-(cytidine 5'-diphospho)-2-C-methyl-D-erythritol kinase (EC 2.7.1.148). Genes: ispE (CR164_07245, A0A317T637)
  4-CDP-2-C-methyl-D-erythritol + ATP = 4-CDP-2-C-methyl-D-erythritol 2-phosphate + ADP + H(+) [RHEA:18437]
Step 4 of 6: 2-C-methyl-D-erythritol 2,4-cyclodiphosphate synthase (EC 4.6.1.12). Genes: ispF (CR164_09295, A0A317T4M0)
  4-CDP-2-C-methyl-D-erythritol 2-phosphate = 2-C-methyl-D-erythritol 2,4-cyclic diphosphate + CMP [RHEA:23864]
Step 5 of 6: (E)-4-hydroxy-3-methylbut-2-enyl-diphosphate synthase (flavodoxin) (EC 1.17.7.3). Genes: ispG (CR164_05380, A0A317T7N2)
  (2E)-4-hydroxy-3-methylbut-2-enyl diphosphate + oxidized [flavodoxin] + H2O + 2 H(+) = 2-C-methyl-D-erythritol 2,4-cyclic diphosphate + reduced [flavodoxin] [RHEA:43604]
Step 6 of 6: 4-hydroxy-3-methylbut-2-enyl diphosphate reductase (EC 1.17.7.4). Genes: ispH (CR164_04385, A0A317T9U9)
  isopentenyl diphosphate + 2 oxidized [2Fe-2S]-[ferredoxin] + H2O = (2E)-4-hydroxy-3-methylbut-2-enyl diphosphate + 2 reduced [2Fe-2S]-[ferredoxin] + 2 H(+) [RHEA:24488]
  dimethylallyl diphosphate + 2 oxidized [2Fe-2S]-[ferredoxin] + H2O = (2E)-4-hydroxy-3-methylbut-2-enyl diphosphate + 2 reduced [2Fe-2S]-[ferredoxin] + 2 H(+) [RHEA:24825]
